Heme biosynthesis in Treponema pallidum sub pallidum Sea 81-4

Genome GCF_000604125.1 (Spirochaetota); 3 of 14 orthologous groups present.

- GlnS, Glutamyl-tRNA synthetase (COG0008; EC 6.1.1.17): TPSEA814_RS03345 (WP_010882118.1, 537 aa)
- HemN, Coproporphyrinogen III oxidase, SAM-dependent (COG0635; EC 1.3.98.3): TPSEA814_RS00940 (WP_014342317.1, 405 aa)
- FldA, Protoporphyrinogen IX dehydrogenase (menaquionone) (COG0716; EC 1.3.5.3): TPSEA814_RS04575 (WP_010882368.1, 146 aa)
Not found in this genome: HemA (COG0373), HemL (COG0001), HemB (COG0113), HemC (COG0181), HemD (COG1587), HemE (COG0407), HemF (COG0408), HemY (COG1232), HemJ (COG1981), HemH (COG0276), CysG2 (COG1648)
